MapMan bin: Cell cycle organisation > DNA replication > preinitiation > origin recognition complex
Species: Brassica oleracea
Database: MapMan bin assignment (PLAZA 5.0)
Identifier: 13.2.1.1
Parent bin: Cell cycle organisation > DNA replication > preinitiation
Child terms with annotated genes: Cell cycle organisation > DNA replication > preinitiation > origin recognition complex > component ORC1 (1); Cell cycle organisation > DNA replication > preinitiation > origin recognition complex > component ORC2 (1); Cell cycle organisation > DNA replication > preinitiation > origin recognition complex > component ORC3 (1); Cell cycle organisation > DNA replication > preinitiation > origin recognition complex > component ORC4 (1); Cell cycle organisation > DNA replication > preinitiation > origin recognition complex > component ORC5 (2); Cell cycle organisation > DNA replication > preinitiation > origin recognition complex > component ORC6 (4)

Cell cycle organisation > DNA replication > preinitiation > origin recognition complex > component ORC1 (1):
BolC9t56215H

Cell cycle organisation > DNA replication > preinitiation > origin recognition complex > component ORC2 (1):
BolC4t22638H

Cell cycle organisation > DNA replication > preinitiation > origin recognition complex > component ORC3 (1):
- BolC9t58877H

Cell cycle organisation > DNA replication > preinitiation > origin recognition complex > component ORC4 (1):
- BolC2t10998H

Cell cycle organisation > DNA replication > preinitiation > origin recognition complex > component ORC5 (2):
BolC6t37570H, BolC8t50859H

Cell cycle organisation > DNA replication > preinitiation > origin recognition complex > component ORC6 (4):
BolC5t30653H, BolC5t31146H, BolC6t36313H, BolC8t49912H
